Organism: Candidatus Ruthia endofausta. Proteins placed by automatic annotation (unreviewed entries).

Sub-pathway: dimethylallyl diphosphate from (2E)-4-hydroxy-3-methylbutenyl diphosphate
Step 1 of 1: 4-hydroxy-3-methylbut-2-enyl diphosphate reductase (EC 1.17.7.4). Genes: ispH (HUE58_05295, A0A6N0HQ56)
  isopentenyl diphosphate + 2 oxidized [2Fe-2S]-[ferredoxin] + H2O = (2E)-4-hydroxy-3-methylbut-2-enyl diphosphate + 2 reduced [2Fe-2S]-[ferredoxin] + 2 H(+) [RHEA:24488]
  dimethylallyl diphosphate + 2 oxidized [2Fe-2S]-[ferredoxin] + H2O = (2E)-4-hydroxy-3-methylbut-2-enyl diphosphate + 2 reduced [2Fe-2S]-[ferredoxin] + 2 H(+) [RHEA:24825]

Pathway: dimethylallyl diphosphate biosynthesis (isoprenoid biosynthesis) in Candidatus Ruthia endofausta.
